Vibrio vulnificus FORC_036

Carbohydrate-active enzymes of this genome, by CAZy family (locus or protein name [GenBank protein]).
Taxonomy ID: 672
Lineage: cellular organisms; Bacteria; Pseudomonadati; Pseudomonadota; Gammaproteobacteria; Vibrionales; Vibrionaceae; Vibrio
Glycoside Hydrolases (GH) in 54 proteins; GlycosylTransferases (GT) in 33 proteins; Polysaccharide Lyases (PL) in 5 proteins; Carbohydrate Esterases (CE) in 7 proteins; Auxiliary Activitys (AA) in 2 proteins; Carbohydrate-Binding Modules (CBM) in 24 proteins

GH1
  FORC36_3041 [ARN67558.1]
GH2
  FORC36_3077 [ARN67594.1]
  FORC36_2259 [ARN66776.1]
  FORC36_3114 [ARN67631.1]
GH3
  FORC36_0485 [ARN65002.1]
  FORC36_3057 [ARN67574.1]
GH4
  FORC36_2500 [ARN67017.1]
  FORC36_4417 [ARN68934.1]
GH9
  FORC36_2351 [ARN66868.1]
GH13
  FORC36_0664 [ARN65181.1]
  FORC36_2975 [ARN67492.1]
  FORC36_3338 [ARN67855.1]
  FORC36_3635 [ARN68152.1]
  FORC36_4265 [ARN68782.1]
  FORC36_3769 [ARN68286.1]
GH13+CBM69
  FORC36_3157 [ARN67674.1]
GH16
  FORC36_3053 [ARN67570.1]
GH17
  FORC36_3052 [ARN67569.1]
GH18
  FORC36_3923 [ARN68440.1]
GH18+CBM5
  FORC36_2963 [ARN67480.1]
GH20
  FORC36_2353 [ARN66870.1]
  FORC36_3963 [ARN68480.1]
  FORC36_0705 [ARN65222.1]
GH23
  FORC36_2491 [ARN67008.1]
  FORC36_0617 [ARN65134.1]
  FORC36_0491 [ARN65008.1]
GH23+CBM50+CBM50+CBM50
  FORC36_2153 [ARN66670.1]
GH36
  FORC36_3078 [ARN67595.1]
  FORC36_1127 [ARN65644.1]
GH63
  FORC36_2263 [ARN66780.1]
GH73
  FORC36_0730 [ARN65247.1]
GH77
  FORC36_2992 [ARN67509.1]
GH88
  FORC36_4458 [ARN68975.1]
GH94
  FORC36_2354 [ARN66871.1]
GH102
  FORC36_2228 [ARN66745.1]
GH103
  FORC36_0819 [ARN65336.1]
GH112
  FORC36_4457 [ARN68974.1]
GH133
  FORC36_2973 [ARN67490.1]
GH149
  FORC36_3050 [ARN67567.1]
GH154
  FORC36_4471 [ARN68988.1]
GHnc
  FORC36_4030 [ARN68547.1]
  FORC36_2403 [ARN66920.1]
  FORC36_5082 [ARN69599.1]
  FORC36_1417 [ARN65934.1]
  FORC36_1036 [ARN65553.1]
  FORC36_0672 [ARN65189.1]
GT1
  FORC36_0339 [ARN64856.1]
GT2
  FORC36_0834 [ARN65351.1]
  FORC36_0224 [ARN64741.1]
  FORC36_0165 [ARN64682.1]
  FORC36_0175 [ARN64692.1]
  FORC36_1354 [ARN65871.1]
  FORC36_1718 [ARN66235.1]
GT4
  FORC36_1717 [ARN66234.1]
  FORC36_3293 [ARN67810.1]
  FORC36_0176 (fragment) [ARN64693.1]
  FORC36_1716 [ARN66233.1]
  FORC36_1361 [ARN65878.1]
  FORC36_1355 [ARN65872.1]
  FORC36_0188 [ARN64705.1]
  FORC36_3295 [ARN67812.1]
  FORC36_0217 [ARN64734.1]
  FORC36_1363 [ARN65880.1]
  FORC36_1362 [ARN65879.1]
GT5
  FORC36_1900 [ARN66417.1]
GT9
  FORC36_0164 [ARN64681.1]
  FORC36_0195 [ARN64712.1]
  FORC36_0166 [ARN64683.1]
GT11
  FORC36_0193 [ARN64710.1]
GT19
  FORC36_2162 [ARN66679.1]
GT28
  FORC36_0406 [ARN64923.1]
GT30
  FORC36_0194 [ARN64711.1]
GT35
  FORC36_2991 [ARN67508.1]
GT51
  FORC36_2367 [ARN66884.1]
  FORC36_2592 [ARN67109.1]
GT119
  FORC36_0405 [ARN64922.1]
  FORC36_0673 [ARN65190.1]
GT121
  FORC36_1359 [ARN65876.1]
GTnc
  FORC36_1357 [ARN65874.1]
PL2
  FORC36_4271 [ARN68788.1]
PL8
  FORC36_4456 [ARN68973.1]
PL8+CBM96
  FORC36_4476 [ARN68993.1]
PL9
  FORC36_4268 [ARN68785.1]
PL22
  FORC36_4266 [ARN68783.1]
CE4+CBM12+CBM12
  FORC36_2504 [ARN67021.1]
CE9
  FORC36_4095 [ARN68612.1]
  FORC36_0771 [ARN65288.1]
  FORC36_4384 [ARN68901.1]
CE11
  FORC36_0411 [ARN64928.1]
  FORC36_5298 [ARN69815.1]
CEnc
  FORC36_4175 [ARN68692.1]
AA10+CBM5
  FORC36_3000 [ARN67517.1]
AA10+CBM73
  FORC36_3436 [ARN67953.1]
CBM5
  FORC36_4173 [ARN68690.1]
CBM5+CBM73
  FORC36_1278 [ARN65795.1]
CBM5+CBM73+GH18
  FORC36_2201 [ARN66718.1]
CBM5+GH18
  FORC36_3600 [ARN68117.1]
CBM5+GH19
  FORC36_0558 [ARN65075.1]
CBM13
  FORC36_3773 [ARN68290.1]
CBM32
  FORC36_4272 [ARN68789.1]
CBM34+GH13
  FORC36_1804 [ARN66321.1]
CBM48+GH13
  FORC36_2993 [ARN67510.1]
  FORC36_2977 [ARN67494.1]
  FORC36_2970 [ARN67487.1]
CBM50
  FORC36_2876 [ARN67393.1]
  FORC36_2419 [ARN66936.1]
CBM50+CBM50+CBM50
  FORC36_2670 [ARN67187.1]
CBM73+GH18
  FORC36_1683 [ARN66200.1]